Pyruvate fermentation to lactate in Bifidobacterium hapali

Class: Fermentation. Proteins placed by automatic annotation (unreviewed entries).

Sub-pathway: (S)-lactate from pyruvate
Step 1 of 1: L-lactate dehydrogenase (EC 1.1.1.27). Genes: ldh (BHAP_1368, A0A261FYE4), ldh (BHAP_0878, A0A261FZU0)
  (S)-lactate + NAD(+) = pyruvate + NADH + H(+) [RHEA:23444]
